A KEGG organism pathway
Organism: Thermoplasma volcanium (Prokaryotes > Archaea > Thermoplasmatota > Thermoplasma)
The steps and any description are KEGG's general ones. This genome's genes are matched to them by orthology.

Reactions
O-Acetyl-L-serine + Hydrogen sulfide => L-Cysteine. O-Acetyl-L-serine + Hydrogen sulfide <=> L-Cysteine + Acetate (R00897, EC 2.5.1.47). Catalysed by cysteine synthase: TVG0578372.
O-Succinyl-L-homoserine + Hydrogen sulfide => Succinate + L-Homocysteine. O-Succinyl-L-homoserine + Hydrogen sulfide <=> L-Homocysteine + Succinate (R01288, EC 2.5.1.48). Catalysed by cystathionine gamma-synthase: TVG1061416.
Hydrogen sulfide => Polysulfide. n Hydrogen sulfide + n Quinone <=> Polysulfide + n Hydroquinone (R10152, EC 1.8.5.4). Catalysed by sulfide:quinone oxidoreductase: TVG0461107, TVG1267449, TVG1508405.
Sulfur => Hydrogen sulfide. Hydrogen sulfide + NAD+ <=> Sulfur + NADH + H+ (R10419, EC 1.8.1.18). Catalysed by CoA-dependent NAD(P)H sulfur oxidoreductase: TVG0846070.
Sulfur => Hydrogen sulfide. Hydrogen sulfide + NADP+ <=> Sulfur + NADPH + H+ (R10438, EC 1.8.1.18). Catalysed by CoA-dependent NAD(P)H sulfur oxidoreductase: TVG0846070.

Name of this pathway: Sulfur metabolism - Thermoplasma volcanium
KEGG pathway tvo00920
Class: Metabolism > Energy metabolism

Modules complete in this genome
Sulfur reduction, sulfur => sulfide (M00986)
